# RNA biosynthesis > transcriptional regulation > transcription factor (E2F)

Organism: Beta vulgaris subsp. vulgaris
Source: MapMan bin assignment (MapMan store resource 534)

Genes assigned to this bin (3):
- bv5_116210_auzg
- bv7_170910_tctt
- bv7_170920_rwnw

Identifier: 15.5.10
Parent bin: RNA biosynthesis > transcriptional regulation
